L-methionine biosynthesis via de novo pathway in Ketogulonicigenium vulgare WSH-001

Class: Amino-acid biosynthesis. Proteins placed by automatic annotation (unreviewed entries).

Sub-pathway: L-homocysteine from O-succinyl-L-homoserine
Step 1 of 1. Genes: metZ (KVU_0549, F9Y3M4)
  O-succinyl-L-homoserine + hydrogen sulfide = L-homocysteine + succinate [RHEA:27826]

Sub-pathway: L-homoserine from L-aspartate
Step 1 of 3: aspartate kinase (EC 2.7.2.4). Genes: KVU_2518 (F9Y871)
  L-aspartate + ATP = 4-phospho-L-aspartate + ADP [RHEA:23776]
Step 2 of 3: aspartate-semialdehyde dehydrogenase (EC 1.2.1.11). Genes: asd (KVU_0030, F9Y7Q3)
  L-aspartate 4-semialdehyde + phosphate + NADP(+) = 4-phospho-L-aspartate + NADPH + H(+) [RHEA:24284]

Sub-pathway: L-methionine from L-homocysteine (MetH route)
Step 1 of 1: methionine synthase (EC 2.1.1.13). Genes: metH (KVU_2418, F9Y766)
  (6S)-5-methyl-5,6,7,8-tetrahydrofolate + L-homocysteine = (6S)-5,6,7,8-tetrahydrofolate + L-methionine [RHEA:11172]

Sub-pathway: O-acetyl-L-homoserine from L-homoserine
Step 1 of 1: homoserine O-acetyltransferase (EC 2.3.1.31). Genes: metA (KVU_1157, F9Y6X9)
  L-homoserine + acetyl-CoA = O-acetyl-L-homoserine + CoA [RHEA:13701]

Not placed at a step:
Other members. Genes: KVU_1984 (F9Y4T9)
